16bestgem Scytosiphon promiscuus MALE: L-alanine degradation II (to D-lactate)
Organism: Scytosiphon promiscuus
3 reactions and 16 genes.

reaction | equation | compartment | EC | gene rule | PMID
DLACTDEHYDROGNAD-RXN: (R)-Lactate:NAD+ oxidoreductase | (R)-lactate + NAD+ ⇌ pyruvate + NADH + H+ | cytosol | - | (S_promiscuus_M_contig9_18986_1 and S_promiscuus_M_contig9_18987_1) or (S_promiscuus_M_contig77_17776_1) or (S_promiscuus_M_contig30_9585_1) or (S_promiscuus_M_contig5_14448_1 and S_promiscuus_M_contig9_18628_1) or (S_promiscuus_M_contig14_2729_1) | -
ALANINE-AMINOTRANSFERASE-RXN: L-Alanine:2-oxoglutarate aminotransferase | 2-oxoglutarate + L-alanine ⇌ L-glutamate + pyruvate | cytosol | - | (S_promiscuus_M_contig2_5520_1) or (S_promiscuus_M_contig27_8017_1) or (S_promiscuus_M_contig27_8017_1 and S_promiscuus_M_contig2_5520_1) or (S_promiscuus_M_contig21_6264_1 and S_promiscuus_M_contig17_3796_1 and S_promiscuus_M_contig3_8865_1 and S_promiscuus_M_contig21_6263_1) | -
GLUTAMATE-DEHYDROGENASE-RXN: L-Glutamate:NAD+ oxidoreductase (deaminating) | H2O + L-glutamate + NAD+ ⇌ 2-oxoglutarate + ammonium + NADH + H+ | cytosol | - | (S_promiscuus_M_contig3_9394_1) or (S_promiscuus_M_contig42_13204_1 and S_promiscuus_M_contig3_8950_1) | -

Genes: S_promiscuus_M_contig2_5520_1, S_promiscuus_M_contig27_8017_1, S_promiscuus_M_contig21_6264_1, S_promiscuus_M_contig17_3796_1, S_promiscuus_M_contig3_8865_1, S_promiscuus_M_contig21_6263_1, S_promiscuus_M_contig9_18986_1, S_promiscuus_M_contig9_18987_1, S_promiscuus_M_contig77_17776_1, S_promiscuus_M_contig30_9585_1, S_promiscuus_M_contig5_14448_1, S_promiscuus_M_contig9_18628_1, S_promiscuus_M_contig14_2729_1, S_promiscuus_M_contig3_9394_1, S_promiscuus_M_contig42_13204_1, S_promiscuus_M_contig3_8950_1